DNA replication in Parapontixanthobacter aurantiacus

Class: Genetic information processing. Proteins placed by automatic annotation (unreviewed entries).

Member: ribonucleoside-diphosphate reductase (EC 1.17.4.1). Genes: GRI38_11440 (A0A844ZFT9), GRI38_11395 (A0A844ZLT2)
  a 2'-deoxyribonucleoside 5'-diphosphate + [thioredoxin]-disulfide + H2O = a ribonucleoside 5'-diphosphate + [thioredoxin]-dithiol [RHEA:23252]
